Phosphatidylethanolamine biosynthesis in Gulbenkiania mobilis

Class: Phospholipid metabolism. Proteins placed by automatic annotation (unreviewed entries).

Sub-pathway: phosphatidylethanolamine from CDP-diacylglycerol
Step 2 of 2: phosphatidylserine decarboxylase (EC 4.1.1.65). Genes: psd (Ga0061063_0821, A0A0K6GTT7)
  a 1,2-diacyl-sn-glycero-3-phospho-L-serine + H(+) = a 1,2-diacyl-sn-glycero-3-phosphoethanolamine + CO2 [RHEA:20828]
